Bacterial secretion system - Vibrio alginolyticus
KEGG pathway vag03070
Organism: Vibrio alginolyticus (Prokaryotes > Bacteria > other Gammaproteobacteria > Vibrio)
The steps and any description are KEGG's general ones. This genome's genes are matched to them by orthology.
Class: Environmental Information Processing > Membrane transport

Genes
  N646_2321: general secretion pathway protein C [K02452]
  N646_2322: general secretion pathway protein D [K02453]
  N646_2323: general secretion pathway protein E [K02454; EC 7.4.2.8]
  N646_2324: general secretion pathway protein F [K02455]
  N646_2325: general secretion pathway protein G [K02456]
  N646_2326: general secretion pathway protein H [K02457]
  N646_2327: general secretion pathway protein I [K02458]
  N646_2328: general secretion pathway protein J [K02459]
  N646_2329: general secretion pathway protein K [K02460]
  N646_2330: general secretion pathway protein L [K02461]
  N646_2331: general secretion pathway protein M [K02462]
  N646_2622: translocase [K03070; EC 7.4.2.8]
  N646_1921: preprotein translocase subunit SecB [K03071]
  N646_2002: preprotein translocase subunit SecE [K03073]
  N646_1555: preprotein translocase subunit SecG [K03075]
  N646_2468: preprotein translocase subunit SecY [K03076]
  N646_1627: signal recognition particle subunit Ffh SRP54 [K03106; EC 3.6.5.4]
  N646_2052: fused signal recognition particle receptor [K03110]
  N646_2287: sec-independent protein translocase protein TatA [K03116]
  N646_2288: sec-independent protein translocase protein TatB [K03117]
  N646_2289: sec-independent protein translocase protein TatC [K03118]
  N646_2746: preprotein translocase subunit YajC [K03210]
  N646_2183: YidC/Oxa1 family membrane protein insertase [K03217]
  N646_0762: type III secretion protein C [K03219]
  N646_0759: type III secretion protein F [K03221]
  N646_0755: type III secretion protein J [K03222]
  N646_0753: type III secretion protein L [K03223]
  N646_0736: type III secretion system ATPase [K03224; EC 7.4.2.8]
  N646_0739: type III secretion protein Q [K03225]
  N646_0740: type III secretion protein R [K03226]
  N646_0741: type III secretion protein S [K03227]
  N646_0742: type III secretion protein T [K03228]
  N646_0743: type III secretion protein U [K03229]
  N646_0730: type III secretion protein V [K03230]
  N646_0737: type III secretion protein O [K04056]
  N646_0738: type III secretion protein P [K04057]
  N646_0735: type III secretion protein W [K04058]
  N646_0732: type III secretion protein X [K04059]
  N646_4414: type VI secretion system protein [K11913]
  N646_4408: putative phosphoprotein phosphatase [K11915; EC 3.1.3.16]
  N646_0780: hypothetical protein [K12340]
  N646_1080: putative outer membrane protein TolC [K12340]
  N646_2584: outer membrane channel protein [K12340]
  N646_4606: ABC-transporter outer membrane component [K12340]
